Organism: Glycine max
Source: MapMan bin assignment (MapMan store resource 533)

Genes assigned to this bin (2):
- LOC100787810 (protein GID8 homolog)
- LOC100820568 (protein GID8 homolog)

MapMan bin: Protein homeostasis > ubiquitin-proteasome system > N-degron pathways > Pro/N-degron pathway > GID ubiquitination complex > component GID8
Identifier: 19.2.1.3.1.8
Parent bin: Protein homeostasis > ubiquitin-proteasome system > N-degron pathways > Pro/N-degron pathway > GID ubiquitination complex
